Organism: Mus musculus (translated from human by orthology)
Evidence: text mining, prediction, high-throughput screens or automatic expansion of pathway diagrams; not curated as such by hand

Text-mined or predicted regulation:
E2f4 (Transcription factor E2F4) regulates transcription of [this gene product] [HTRIdb, PAZAR, DoRothEA confidence D; PMID 17531812]
Transcription factors without a cited paper, each regulates transcription of [this gene product]: Ctcf, Egr1, Ets1, Fos, Prdm14, Sox2 [PAZAR, DoRothEA confidence D]; Maf [ReMap, DoRothEA confidence D]

Target: Coro6
Identifier: Q920M5
Protein name: Coronin-6